Protein translocation > mitochondrion > outer mitochondrion membrane TOM translocation system
Triticum aestivum, MapMan bin assignment (PLAZA 5.0)

Identifier: 23.2.1
Parent bin: Protein translocation > mitochondrion
Child terms with annotated genes: Protein translocation > mitochondrion > outer mitochondrion membrane TOM translocation system > component Tom5 (5); Protein translocation > mitochondrion > outer mitochondrion membrane TOM translocation system > component Tom6 (3); Protein translocation > mitochondrion > outer mitochondrion membrane TOM translocation system > component Tom7 (8); Protein translocation > mitochondrion > outer mitochondrion membrane TOM translocation system > component Tom22 (7); Protein translocation > mitochondrion > outer mitochondrion membrane TOM translocation system > component Tom20 (3); Protein translocation > mitochondrion > outer mitochondrion membrane TOM translocation system > component Tom40 (6); Protein translocation > mitochondrion > outer mitochondrion membrane TOM translocation system > component OM64 (3)

Protein translocation > mitochondrion > outer mitochondrion membrane TOM translocation system > component Tom5 (5):
- LOC123119672 (mitochondrial import receptor subunit TOM5 homolog)
- LOC123102511 (mitochondrial import receptor subunit TOM5 homolog)
- LOC123086865 (mitochondrial import receptor subunit TOM5 homolog)
- LOC123115789 (mitochondrial import receptor subunit TOM5 homolog)
- LOC123096115 (mitochondrial import receptor subunit TOM5 homolog)

Protein translocation > mitochondrion > outer mitochondrion membrane TOM translocation system > component Tom6 (3):
- LOC123086910 (mitochondrial import receptor subunit TOM6 homolog)
- LOC123091062 (mitochondrial import receptor subunit TOM6 homolog)
- LOC123096077 (mitochondrial import receptor subunit TOM6 homolog)

Protein translocation > mitochondrion > outer mitochondrion membrane TOM translocation system > component Tom7 (8):
LOC123061539, LOC123070177, LOC123183270, LOC543162, TraesCS1B03G1214700, TraesCS3A03G0706900, TraesCS3B03G0808200, TraesCS3D03G0649400

Protein translocation > mitochondrion > outer mitochondrion membrane TOM translocation system > component Tom22 (7):
LOC123046115, LOC123165369, LOC123154062, LOC123185756, LOC123046116, LOC123049661, LOC123157277

Protein translocation > mitochondrion > outer mitochondrion membrane TOM translocation system > component Tom20 (3):
- LOC123063116 (probable mitochondrial import receptor subunit TOM20)
- LOC123080311 (probable mitochondrial import receptor subunit TOM20)
- LOC123072031 (probable mitochondrial import receptor subunit TOM20)

Protein translocation > mitochondrion > outer mitochondrion membrane TOM translocation system > component Tom40 (6):
LOC123061101, LOC123069688, LOC123074462, LOC123085736, LOC123092264, LOC123097606

Protein translocation > mitochondrion > outer mitochondrion membrane TOM translocation system > component OM64 (3):
LOC123145592, TraesCS6B03G0983700, TraesCS6A03G0827300
